# Fatty acid biosynthesis - Microbacterium aurum
KEGG pathway maur00061
Organism: Microbacterium aurum (Prokaryotes > Bacteria > Actinomycetota > Microbacterium)
Derived from the reference map by orthology, which does not show that the pathway is active here.
Class: Metabolism > Lipid metabolism

Fatty acid biosynthesis, initiation (module M00082, partly present)
1) Acetyl-CoA <=> Malonyl-CoA. ATP + Acetyl-CoA + HCO3- <=> ADP + Orthophosphate + Malonyl-CoA (R00742, EC 6.4.1.2). Catalysed by acetyl-CoA/propionyl-CoA/long-chain acyl-CoA carboxylase, biotin carboxylase, biotin carboxyl carrier protein: BOH66_13025.
2) Malonyl-CoA => Malonyl-[acyl-carrier protein]. Malonyl-CoA + Acyl-carrier protein <=> CoA + Malonyl-[acyl-carrier protein] (R01626, EC 2.3.1.39). Catalysed by [acyl-carrier-protein] S-malonyltransferase: BOH66_09640.
3) From the substrate of step 1: Acetyl-CoA => Acetyl-[acyl-carrier protein]. Reaction R01624. No gene is listed for this step.
4) Acetyl-[acyl-carrier protein] + Malonyl-[acyl-carrier protein] => Acetoacetyl-[acp]. Acetyl-[acyl-carrier protein] + Malonyl-[acyl-carrier protein] <=> Acetoacetyl-[acp] + CO2 + Acyl-carrier protein (R04355, EC 2.3.1.179). Catalysed by 3-oxoacyl-[acyl-carrier-protein] synthase II: BOH66_09625.
  Alternative to steps 3-4: Acetyl-CoA + Malonyl-[acyl-carrier protein] => Acetoacetyl-[acp]. Acetyl-CoA + Malonyl-[acyl-carrier protein] <=> Acetoacetyl-[acp] + CoA + CO2 (R10707, EC 2.3.1.180). Catalysed by 3-oxoacyl-[acyl-carrier-protein] synthase III: BOH66_09635.

Further reactions
  Acetoacetyl-[acp] <=> (3R)-3-Hydroxybutanoyl-[acyl-carrier protein]. (3R)-3-Hydroxybutanoyl-[acyl-carrier protein] + NADP+ <=> Acetoacetyl-[acp] + NADPH + H+ (R04533, EC 1.1.1.100). Catalysed by 3-oxoacyl-[acyl-carrier protein] reductase: BOH66_01335, BOH66_10570, BOH66_06240.
  But-2-enoyl-[acyl-carrier protein] <=> Butyryl-[acp]. Butyryl-[acp] + NADP+ <=> But-2-enoyl-[acyl-carrier protein] + NADPH + H+ (R04430, EC 1.3.1.104). Catalysed by enoyl-[acyl-carrier protein] reductase III: BOH66_10360.
  Butyryl-[acp] + Malonyl-[acyl-carrier protein] => 3-Oxohexanoyl-[acp]. Butyryl-[acp] + Malonyl-[acyl-carrier protein] <=> 3-Oxohexanoyl-[acp] + CO2 + Acyl-carrier protein (R04952, EC 2.3.1.179). Catalysed by 3-oxoacyl-[acyl-carrier-protein] synthase II: BOH66_09625.
  3-Oxohexanoyl-[acp] <=> (3R)-3-Hydroxyhexanoyl-[acyl-carrier protein]. (3R)-3-Hydroxyhexanoyl-[acyl-carrier protein] + NADP+ <=> 3-Oxohexanoyl-[acp] + NADPH + H+ (R04953, EC 1.1.1.100). Catalysed by 3-oxoacyl-[acyl-carrier protein] reductase: BOH66_01335, BOH66_10570, BOH66_06240.
  trans-Hex-2-enoyl-[acp] <=> Hexanoyl-[acp]. Hexanoyl-[acp] + NADP+ <=> trans-Hex-2-enoyl-[acp] + NADPH + H+ (R04956, EC 1.3.1.104). Catalysed by enoyl-[acyl-carrier protein] reductase III: BOH66_10360.
  Hexanoyl-[acp] + Malonyl-[acyl-carrier protein] => 3-Oxooctanoyl-[acp]. Hexanoyl-[acp] + Malonyl-[acyl-carrier protein] <=> 3-Oxooctanoyl-[acp] + CO2 + Acyl-carrier protein (R04957, EC 2.3.1.179). Catalysed by 3-oxoacyl-[acyl-carrier-protein] synthase II: BOH66_09625.
  3-Oxooctanoyl-[acp] <=> (3R)-3-Hydroxyoctanoyl-[acyl-carrier protein]. (3R)-3-Hydroxyoctanoyl-[acyl-carrier protein] + NADP+ <=> 3-Oxooctanoyl-[acp] + NADPH + H+ (R04536, EC 1.1.1.100). Catalysed by 3-oxoacyl-[acyl-carrier protein] reductase: BOH66_01335, BOH66_10570, BOH66_06240.
  trans-Oct-2-enoyl-[acp] <=> Octanoyl-[acp]. Octanoyl-[acp] + NADP+ <=> trans-Oct-2-enoyl-[acp] + NADPH + H+ (R04959, EC 1.3.1.104). Catalysed by enoyl-[acyl-carrier protein] reductase III: BOH66_10360.
  Octanoyl-[acp] + Malonyl-[acyl-carrier protein] => 3-Oxodecanoyl-[acp]. Octanoyl-[acp] + Malonyl-[acyl-carrier protein] <=> 3-Oxodecanoyl-[acp] + CO2 + Acyl-carrier protein (R04960, EC 2.3.1.179). Catalysed by 3-oxoacyl-[acyl-carrier-protein] synthase II: BOH66_09625.
  3-Oxodecanoyl-[acp] <=> (3R)-3-Hydroxydecanoyl-[acyl-carrier protein]. (3R)-3-Hydroxydecanoyl-[acyl-carrier protein] + NADP+ <=> 3-Oxodecanoyl-[acp] + NADPH (R04534, EC 1.1.1.100). Catalysed by 3-oxoacyl-[acyl-carrier protein] reductase: BOH66_01335, BOH66_10570, BOH66_06240.
  trans-Dec-2-enoyl-[acp] <=> Decanoyl-[acp]. Decanoyl-[acp] + NADP+ <=> trans-Dec-2-enoyl-[acp] + NADPH + H+ (R04962, EC 1.3.1.104). Catalysed by enoyl-[acyl-carrier protein] reductase III: BOH66_10360.
  Decanoyl-[acp] + Malonyl-[acyl-carrier protein] => 3-Oxododecanoyl-[acp]. Decanoyl-[acp] + Malonyl-[acyl-carrier protein] <=> 3-Oxododecanoyl-[acp] + CO2 + Acyl-carrier protein (R04963, EC 2.3.1.179). Catalysed by 3-oxoacyl-[acyl-carrier-protein] synthase II: BOH66_09625.
  3-Oxododecanoyl-[acp] <=> (3R)-3-Hydroxydodecanoyl-[acyl-carrier protein]. (3R)-3-Hydroxydodecanoyl-[acyl-carrier protein] + NADP+ <=> 3-Oxododecanoyl-[acp] + NADPH + H+ (R04964, EC 1.1.1.100). Catalysed by 3-oxoacyl-[acyl-carrier protein] reductase: BOH66_01335, BOH66_10570, BOH66_06240.
  trans-Dodec-2-enoyl-[acp] <=> Dodecanoyl-[acyl-carrier protein]. Dodecanoyl-[acyl-carrier protein] + NADP+ <=> trans-Dodec-2-enoyl-[acp] + NADPH + H+ (R04725, EC 1.3.1.104). Catalysed by enoyl-[acyl-carrier protein] reductase III: BOH66_10360.
  Dodecanoyl-[acyl-carrier protein] + Malonyl-[acyl-carrier protein] => 3-Oxotetradecanoyl-[acp]. Dodecanoyl-[acyl-carrier protein] + Malonyl-[acyl-carrier protein] <=> 3-Oxotetradecanoyl-[acp] + CO2 + Acyl-carrier protein (R04726, EC 2.3.1.179). Catalysed by 3-oxoacyl-[acyl-carrier-protein] synthase II: BOH66_09625.
  3-Oxotetradecanoyl-[acp] <=> (3R)-3-Hydroxytetradecanoyl-[acyl-carrier protein]. (3R)-3-Hydroxytetradecanoyl-[acyl-carrier protein] + NADP+ <=> 3-Oxotetradecanoyl-[acp] + NADPH + H+ (R04566, EC 1.1.1.100). Catalysed by 3-oxoacyl-[acyl-carrier protein] reductase: BOH66_01335, BOH66_10570, BOH66_06240.
  trans-Tetradec-2-enoyl-[acp] <=> Tetradecanoyl-[acp]. Tetradecanoyl-[acp] + NADP+ <=> trans-Tetradec-2-enoyl-[acp] + NADPH + H+ (R04967, EC 1.3.1.104). Catalysed by enoyl-[acyl-carrier protein] reductase III: BOH66_10360.
  Tetradecanoyl-[acp] + Malonyl-[acyl-carrier protein] => 3-Oxohexadecanoyl-[acp]. Tetradecanoyl-[acp] + Malonyl-[acyl-carrier protein] <=> 3-Oxohexadecanoyl-[acp] + CO2 + Acyl-carrier protein (R04968, EC 2.3.1.179). Catalysed by 3-oxoacyl-[acyl-carrier-protein] synthase II: BOH66_09625.
  3-Oxohexadecanoyl-[acp] <=> (3R)-3-Hydroxypalmitoyl-[acyl-carrier protein]. (3R)-3-Hydroxypalmitoyl-[acyl-carrier protein] + NADP+ <=> 3-Oxohexadecanoyl-[acp] + NADPH + H+ (R04543, EC 1.1.1.100). Catalysed by 3-oxoacyl-[acyl-carrier protein] reductase: BOH66_01335, BOH66_10570, BOH66_06240.
  trans-Hexadec-2-enoyl-[acp] <=> Hexadecanoyl-[acp]. Hexadecanoyl-[acp] + NADP+ <=> trans-Hexadec-2-enoyl-[acp] + NADPH + H+ (R04970, EC 1.3.1.104). Catalysed by enoyl-[acyl-carrier protein] reductase III: BOH66_10360.
  Hexadecanoic acid => Palmitoyl-CoA. ATP + Hexadecanoic acid + CoA <=> AMP + Palmitoyl-CoA + Diphosphate (R01280, EC 6.2.1.3). Catalysed by long-chain-fatty-acid---CoA ligase: BOH66_11095, BOH66_08975.
  Acyl-[acyl-carrier protein] + Malonyl-[acyl-carrier protein] => 3-Oxoacyl-[acyl-carrier protein]. Acyl-[acyl-carrier protein] + Malonyl-[acyl-carrier protein] <=> 3-Oxoacyl-[acyl-carrier protein] + CO2 + Acyl-carrier protein (R02768, EC 2.3.1.179). Catalysed by 3-oxoacyl-[acyl-carrier-protein] synthase II: BOH66_09625.
  3-Oxoacyl-[acyl-carrier protein] <=> (3R)-3-Hydroxyacyl-[acyl-carrier protein]. (3R)-3-Hydroxyacyl-[acyl-carrier protein] + NADP+ <=> 3-Oxoacyl-[acyl-carrier protein] + NADPH + H+ (R02767, EC 1.1.1.100). Catalysed by 3-oxoacyl-[acyl-carrier protein] reductase: BOH66_01335, BOH66_10570, BOH66_06240.
  trans-2,3-Dehydroacyl-[acyl-carrier protein] <=> Acyl-[acyl-carrier protein]. Acyl-[acyl-carrier protein] + NADP+ <=> trans-2,3-Dehydroacyl-[acyl-carrier protein] + NADPH + H+ (R01404, EC 1.3.1.104). Catalysed by enoyl-[acyl-carrier protein] reductase III: BOH66_10360.
  Hexadecanoyl-[acp] + Malonyl-[acyl-carrier protein] => 3-Oxostearoyl-[acp]. Hexadecanoyl-[acp] + Malonyl-[acyl-carrier protein] <=> 3-Oxostearoyl-[acp] + Acyl-carrier protein + CO2 (R07762, EC 2.3.1.179). Catalysed by 3-oxoacyl-[acyl-carrier-protein] synthase II: BOH66_09625.
  3-Oxostearoyl-[acp] <=> (3R)-3-Hydroxyoctadecanoyl-[acyl-carrier protein]. 3-Oxostearoyl-[acp] + NADPH + H+ <=> (3R)-3-Hydroxyoctadecanoyl-[acyl-carrier protein] + NADP+ (R07763, EC 1.1.1.100). Catalysed by 3-oxoacyl-[acyl-carrier protein] reductase: BOH66_01335, BOH66_10570, BOH66_06240.
  Long-chain fatty acid => Long-chain acyl-CoA. ATP + Long-chain fatty acid + CoA <=> AMP + Diphosphate + Long-chain acyl-CoA (R00390, EC 6.2.1.3). Catalysed by long-chain-fatty-acid---CoA ligase: BOH66_11095, BOH66_08975.

Other genes on the map
  BOH66_09630: acyl carrier protein [K02078]

Modules complete in this genome
  beta-Oxidation, acyl-CoA synthesis (M00086)
